EMBL GEMs Thermanaerovibrio velox DSM 12556: Amino Acid Metabolism
Organism: Thermanaerovibrio velox DSM 12556
3 reactions and 4 genes.
The model file names no subsystems; reactions are grouped by the subsystem or pathway that their identifiers have in BiGG, VMH, KEGG or MetaCyc, so a group may be only a fragment of its pathway.

1. L-alanine dehydrogenase (ALAD_L), EC 1.4.1.1
   L-Alanine + H2O + NAD+ => H+ + NADH + Ammonium + Pyruvate  (cytosol)
   Genes: WP_006583286.1

2. Pyridoxal-5-phosphate synthase (PLPS)
   Glyceraldehyde 3-phosphate + L-Glutamine + Alpha-D-Ribose 5-phosphate => L-Glutamate + H+ + 3 H2O + Phosphate + Pyridoxal 5'-phosphate  (cytosol)
   Genes: WP_006583854.1 and WP_006583855.1

3. Ornithine transacetylase (ORNTAC), EC 2.3.1.35
   N2-Acetyl-L-ornithine + L-Glutamate <=> N-Acetyl-L-glutamate + Ornithine  (cytosol)
   Genes: WP_040825530.1

Genes: WP_006583286.1, WP_040825530.1, WP_006583854.1, WP_006583855.1